Pathway: Mismatch repair - Nomia melanderi (Alkali bee)
KEGG pathway nmea03430
Organism: Nomia melanderi (Alkali bee) (Eukaryotes > Animals > Insects > Hymenoptera)
Derived from the reference map by orthology, which does not show that the pathway is active here.
Class: Genetic Information Processing > Replication and repair

Genes
- mtSSB (116429198): single-stranded DNA-binding protein, mitochondrial [K03111]
- Pms2 (116432369): mismatch repair endonuclease PMS2 isoform X1 [K10858]
- Mlh1 (116433498): DNA mismatch repair protein Mlh1 [K08734]
- Msh6 (116432503): probable DNA mismatch repair protein Msh6 isoform X1 [K08737]
- spel1 (116426923): DNA mismatch repair protein Msh2 isoform X1 [K08735]
- Gnf1 (116424774): replication factor C subunit 1 [K10754]
- 116435099: replication factor C subunit 4 [K10755]
- RfC4 (116435234): replication factor C subunit 2 [K10755]
- RfC38 (116427214): replication factor C subunit 3 [K10756]
- RfC3 (116434783): replication factor C subunit 5 [K10756]
- PCNA (116424074): proliferating cell nuclear antigen [K04802]
- tos (116431968): exonuclease 1 isoform X1 [K10746; EC 3.1.-.-]
- RpA-70 (116427366): replication protein A 70 kDa DNA-binding subunit [K07466]
- 116428070: replication protein A 32 kDa subunit-like [K10739]
- Cypl (116431752): replication protein A 32 kDa subunit isoform X1 [K10739]
- 116434758: replication protein A 14 kDa subunit-like [K10740]
- PolD1 (116434664): DNA polymerase delta catalytic subunit isoform X1 [K02327; EC 2.7.7.7]
- 116424308: DNA polymerase delta small subunit-like isoform X1 [K02328]
- 116424390: DNA polymerase delta small subunit-like [K02328]
- DNAlig1 (116434907): DNA ligase 1 [K10747; EC 6.5.1.1, 6.5.1.6, 6.5.1.7]
